# RNA biosynthesis > RNA polymerase II-dependent transcription > transcription co-activation > TFIId complex > component HAF/TAF1

Organism: Elaeis guineensis
Source: MapMan bin assignment (PLAZA 5.0)

Genes assigned to this bin (1):
- p5.00_sc00216_p0005

Identifier: 15.3.4.2.2
Parent bin: RNA biosynthesis > RNA polymerase II-dependent transcription > transcription co-activation > TFIId complex
